Organism: Brassica napus
Source: PlantRegMap
Method: promoter motif matches that lie in conserved elements or pass the FunTFBS conservation filter

Targets with a functional binding site (FunTFBS) (1754):
BnaA06g29110D, BnaC03g17460D, BnaA02g33540D, BnaA08g16710D, BnaC03g10840D, BnaA10g02980D, BnaC07g19120D, BnaC09g44000D, BnaA09g48820D, BnaA05g34740D, BnaC03g36170D, BnaCnng16180D, BnaA07g29860D, BnaC03g06450D, BnaC04g32970D, BnaC09g41000D, BnaA05g07500D, BnaA01g02920D, BnaA06g17650D, BnaA06g06780D, BnaA02g28850D, BnaCnng57520D, BnaCnng03650D, BnaA04g12920D, BnaC09g54770D,
BnaC03g15870D, BnaA05g32410D, BnaA08g19720D, BnaC05g15880D, BnaA05g26950D, BnaA10g20570D, BnaC06g06410D, BnaA03g33070D, BnaA02g19540D, BnaA06g26970D, BnaA04g10850D, BnaA06g01900D, BnaA01g18890D, BnaA05g17840D, BnaA05g15780D, BnaC06g25340D, BnaA01g24850D, BnaC01g06300D, BnaA02g03120D, BnaC06g40150D, BnaA06g04660D, BnaA07g12710D, BnaAnng01730D, BnaA05g07120D, BnaAnng35000D,
BnaC03g40930D, BnaCnng00380D, BnaA05g34680D, BnaC06g21540D, BnaA01g02840D, BnaC01g11160D, BnaAnng07530D, BnaC01g01530D, BnaC09g33560D, BnaA05g28840D, BnaC09g06470D, BnaAnng15800D, BnaAnng08800D, BnaA03g03080D, BnaC06g14230D, BnaA01g26480D, BnaC03g10010D, BnaA10g23700D, BnaA06g28870D, BnaC09g52430D, BnaA03g26560D, BnaC02g21770D, BnaA04g00080D, BnaC06g35300D, BnaC06g09460D,
BnaA09g50980D, BnaUnng00680D, BnaC03g58880D, BnaC09g49950D, BnaA03g11090D, BnaA10g14360D, BnaC07g08600D, BnaC03g26020D, BnaC09g42900D, BnaC08g34760D, BnaA03g52870D, BnaCnng77630D, BnaA04g28090D, BnaC05g51820D, BNAA02G23580D, BnaA01g25060D, BnaA08g21250D, BnaC07g09480D, BnaCnng20700D, BnaC03g77030D, BnaC09g39150D, BnaC02g20040D, BnaC07g34720D, BnaA10g13670D, BnaCnng31490D,
BnaA07g20130D, BnaC05g21020D, BnaC08g43940D, BnaC01g42310D, BnaC02g14110D, BNAA09G40850D, BnaA10g25900D, BnaC05g39940D, BnaCnng71370D, BnaC04g04800D, BnaA07g38100D, BnaA03g36040D, BnaC06g18220D, BnaA07g36200D, BnaA05g32460D, BnaA10g21920D, BnaC02g46770D, BnaC07g03360D, BnaC09g04830D, BnaC08g04010D, BnaA10g27860D, BnaA01g16640D, BnaC05g10720D, BnaA09g09770D, BnaC06g34150D,
BnaCnng54640D, BnaA07g01500D, BnaA01g33230D, BnaC07g24220D, BnaC05g05970D, BnaC02g28050D, BnaA05g25710D, BnaC05g29420D, BnaA09g17890D, BnaAnng01360D, BnaC09g37230D, BnaC07g31690D, BnaCnng76110D, BnaA05g13760D, BnaCnng69220D, BnaCnng09640D, BnaCnng24510D, BnaA09g02960D, BnaC05g15690D, BnaC05g17040D, BnaC08g31350D, BnaC08g17600D, BnaC02g47200D, BnaCnng34610D, BnaCnng40400D,
BnaA08g06640D, BnaC01g32930D, BnaC08g39500D, BnaA09g49550D, BnaC03g49180D, BnaA09g19150D, BnaA10g23710D, BnaC04g22630D, BNAA03G48690D, BnaA05g04880D, BnaC05g20140D, BnaC02g14400D, BnaC09g29420D, BnaC01g36430D, BnaC08g17330D, BnaA03g23950D, BnaA10g02730D, BnaC05g26780D, BnaA04g10670D, BnaC09g53610D, BnaA01g13730D, BnaC02g14320D, BnaA05g33350D, BnaC03g33670D, BnaC09g39670D,
BnaCnng63290D, BnaC02g35650D, BnaA01g02930D, BnaA04g03970D, BnaA05g08240D, BnaCnng78180D, BnaA04g15100D, BnaA07g26050D, BnaA08g12630D, BnaA04g28970D, BnaA01g19680D, BnaC02g12070D, BNAA01G05730D, BnaC03g33790D, BnaC01g07910D, BnaC08g31710D, BnaC07g34060D, BnaCnng02920D, BnaC07g12090D, BnaA05g27650D, BnaC08g37740D, BnaA04g16480D, BnaC09g46310D, BnaC05g35520D, BnaC01g01840D,
BnaA02g00830D, BnaAnng20140D, BnaC09g18090D, BnaC01g04190D, BnaC09g49800D, BnaA03g05910D, BnaA10g27330D, BnaC03g59010D, BnaC04g51600D, BnaC08g00920D, BnaA03g43340D, BnaAnng29040D, BnaA04g17590D, BnaA01g02280D, BnaC04g03870D, BnaA05g22280D, BnaA03g22600D, BNAC05G04450D, BnaCnng55240D, BnaC03g66050D, BnaCnng31410D, BnaC08g28560D, BnaA02g01040D, BnaA01g22250D, BnaC09g34530D,
BnaA09g45000D, BnaC01g01260D, BnaC03g18700D, BnaC07g20430D, BnaAnng06280D, BnaC02g29040D, BnaCnng61520D, BnaA09g16360D, BnaC03g07680D, BnaA09g31400D, BnaA09g39270D, BnaA08g30500D, BnaC01g38400D, BnaC02g20910D, BnaA01g09570D, BnaA06g26260D, BnaA10g03350D, BnaA01g22000D, BnaC08g49090D, BnaC08g41290D, BnaC06g07300D, BnaAnng12110D, BnaA03g40770D, BnaA06g35060D, BnaC09g04390D,
BnaC04g00430D, BnaA09g40670D, BnaC01g39210D, BnaA08g19970D, BnaCnng02540D, BnaA02g29450D, BnaA06g17050D, BnaC07g00340D, BnaC04g46820D, BnaC02g00510D, BnaC05g26660D, BnaC08g21090D, BnaA02g07020D, BnaC03g71970D, BnaC06g28400D, BnaC05g05080D, BnaC02g08690D, BnaA05g12930D, BnaA03g12670D, BnaC01g39340D, BnaC07g34090D, BnaC01g34030D, BnaA06g00110D, BnaA07g01640D, BnaC03g13860D,
BnaC07g25200D, BnaA01g06590D, BnaA03g47560D, BnaA10g12040D, BnaC03g06360D, BnaC09g20360D, BnaC04g27910D, BnaC03g50340D, BnaA09g51150D, BnaA03g30750D, BnaAnng22800D, BnaA04g26300D, BnaA03g53300D, BnaC07g45590D, BnaC06g23550D, BnaC05g26650D, BnaA01g06280D, BnaC06g07890D, BnaC05g44860D, BnaA01g20000D, BnaC09g41760D, BnaC05g14750D, BnaA01g31160D, BnaC05g04460D, BnaC05g50860D,
BnaC05g44450D, BnaC05g09710D, BnaA01g36990D, BnaA04g02330D, BNAC04G24950D, BnaA08g10990D, BnaC01g33100D, BnaC01g34230D, BnaC03g23930D, BnaC08g25070D, BnaCnng12850D, BnaC05g01920D, BnaC04g50760D, BnaCnng28680D, BnaC06g33200D, BnaC04g21190D, BnaA09g32880D, BnaC09g21550D, BnaA08g26340D, BnaC04g41970D, BnaA03g20560D, BnaA02g10830D, BnaA01g30580D, BnaC03g05180D, BnaA05g01640D,
BnaC06g34640D, BNAC06G38420D, BnaC08g49370D, BnaC08g30320D, BnaA02g37160D, BnaC08g43710D, BnaC05g39790D, BnaC03g02690D, BnaC04g06450D, BnaAnng12170D, BnaA03g43840D, BnaC08g34280D, BnaA08g08100D, BnaC05g08230D, BnaC05g40580D, BnaC04g51670D, BnaA07g09500D, BnaA03g17680D, BnaC08g18060D, BnaC08g01430D, BnaA05g20080D, BnaA09g45920D, BnaA07g35480D, BnaC03g06840D, BnaCnng51480D,
BnaC03g50810D, BnaC05g51190D, BnaC04g16810D, BnaC04g40680D, BnaA10g27650D, BnaCnng18330D, BnaC04g10240D, BnaCnng25630D, BnaC09g00220D, BnaC09g48420D, BnaC05g01520D, BnaA06g06440D, BnaC05g33800D, BnaC01g03690D, BnaC05g21960D, BnaA02g01130D, BnaC02g07930D, BnaA03g56610D, BnaC05g10220D, BnaA06g15090D, BnaA02g18850D, BnaAnng27400D, BNAC02G21400D, BnaCnng35050D, BnaC05g14620D,
BnaA07g05040D, BnaC02g27830D, BnaC03g21390D, BnaC08g29470D, BnaA08g21810D, BnaA07g18690D, BnaA01g02790D, BnaC03g05200D, BnaA03g38000D, BnaA09g36870D, BnaCnng01070D, BnaA03g03680D, BnaC07g39750D, BnaA01g12560D, BnaC08g49270D, BnaC07g35450D, BnaA07g17430D, BnaA03g47360D, BnaC08g43660D, BnaC09g40670D, BnaC08g19140D, BnaA02g37140D, BnaCnng58860D, BnaCnng24550D, BnaC03g52660D,
BnaA06g10520D, BnaC08g09970D, BnaA09g32330D, BnaC09g24090D, BnaC04g08330D, BnaA08g10770D, BnaC02g06880D, BnaA04g00420D, BnaA05g08180D, BnaC03g67450D, BnaA06g10890D, BnaC08g43470D, BnaC01g32830D, BnaCnng43800D, BnaC07g34050D, BnaA10g29190D, BnaA05g25020D, BnaA09g43320D, BnaA05g02840D, BnaAnng37120D, BnaA10g17670D, BnaC04g38760D, BnaA09g53560D, BnaC02g36570D, BnaA02g11300D,
BnaAnng22790D, BnaC03g51120D, BnaAnng28190D, BnaC06g08760D, BnaA06g09140D, BnaA03g06790D, BnaA09g06780D, BnaAnng31640D, BnaC03g58190D, BnaC03g07640D, BnaCnng02400D, BnaC04g08960D, BnaA05g37240D, BnaC09g38570D, BnaAnng33520D, BnaA06g33800D, BnaA02g34040D, BnaA01g17290D, BnaAnng16960D, BNACNNG01430D, BnaA03g24680D, BnaC04g32400D, BnaA07g36900D, BnaC08g26510D, BnaA02g06340D,
BnaC08g50100D, BnaC03g50900D, BnaA01g09150D, BnaA06g15440D, BnaA10g00620D, BnaC09g50590D, BnaA02g20780D, BnaC07g18660D, BnaA09g22610D, BnaC07g36220D, BnaA02g31010D, BnaC05g18680D, BnaA04g27740D, BnaC03g65810D, BnaA07g23410D, BnaC07g41220D, BnaC03g48680D, BnaA03g17740D, BnaC05g45670D, BnaA03g18310D, BnaA02g05110D, BNAANNG05680D, BnaC03g02370D, BnaC06g34750D, BnaA05g02080D,
BnaA06g36430D, BnaC05g31440D, BnaC04g51350D, BnaA08g29350D, BnaC04g03810D, BnaA06g25040D, BnaA01g33620D, BnaC04g07920D, BnaC02g39800D, BnaCnng23560D, BnaC03g68650D, BnaCnng53160D, BnaA04g05680D, BnaA05g15260D, BnaC08g02600D, BnaC01g28420D, BnaA09g22150D, BnaA10g21590D, BnaCnng52650D, BnaA07g33780D, BnaC06g41080D, BnaCnng60730D, BnaC01g18280D, BnaC04g53700D, BnaC03g17250D,
BnaA08g02410D, BnaA10g23350D, BnaA03g26580D, BnaAnng04670D, BnaC05g32760D, BnaA06g32750D, BnaA08g19540D, BnaA03g03070D, BNAC08G36430D, BnaA05g36640D, BnaC07g46280D, BnaC09g47210D, BnaC03g32050D, BnaA03g51380D, BnaCnng46820D, BnaA04g27120D, BnaAnng20290D, BnaC02g39140D, BnaA04g24570D, BnaC02g07200D, BnaC07g31280D, BnaC05g25940D, BnaC08g13250D, BnaA07g36800D, BnaC09g09790D,
BnaC01g34830D, BnaA03g26400D, BnaA08g19560D, BnaA09g23360D, BnaC01g43590D, BNAC05G08500D, BnaC04g49930D, BNAA05G13480D, BnaC08g23750D, BnaC07g29250D, BnaA01g17960D, BnaC04g28400D, BnaC03g71440D, BnaA03g36030D, BnaA09g04560D, BnaA10g22770D, BnaC08g49230D, BnaA02g20790D, BnaC01g21260D, BnaC07g36450D, BnaA05g00230D, BNAA09G27720D, BnaC01g09580D, BnaC09g22540D, BnaA06g29960D,
BnaA10g13440D, BnaC03g55320D, BnaC06g30330D, BnaC06g21980D, BnaC08g39140D, BnaA09g49530D, BnaC01g17580D, BnaC01g22200D, BnaC06g07870D, BnaC05g41930D, BnaC07g03610D, BNAA07G23420D, BnaC05g41340D, BnaC07g29000D, BnaC09g49890D, BnaA04g14330D, BnaA10g25030D, BnaC07g30730D, BnaC09g34300D, BNAA08G13090D, BnaA05g24520D, BnaA03g01270D, BnaA03g01850D, BnaC04g12540D, BnaC07g49190D,
BnaC07g06990D, BnaUnng05050D, BnaC07g19740D, BnaA01g32590D, BnaC02g28920D, BnaC09g40160D, BnaC01g40800D, BnaC06g20920D, BnaAnng01090D, BnaCnng25650D, BnaA08g04140D, BnaA10g24930D, BnaC07g06500D, BnaA05g01230D, BnaA03g12630D, BnaA09g34800D, BnaC02g04080D, BnaC06g02480D, BnaC01g17570D, BnaC03g02360D, BnaCnng70760D, BnaA03g13010D, BnaC07g32980D, BnaA04g06590D, BnaC06g07550D,
BnaAnng18180D, BnaA02g17810D, BnaC07g13720D, BnaC03g38840D, BnaA03g46720D, BnaC02g15420D, BnaC03g30610D, BnaC02g43570D, BnaA08g03710D, BnaC03g04920D, BnaC08g20790D, BnaC03g73990D, BnaC02g05050D, BnaAnng20060D, BnaC04g28230D, BnaCnng51910D, BnaC08g46920D, BnaA07g03690D, BnaCnng24790D, BnaC06g11180D, BnaC07g11080D, BnaA03g56070D, BnaC03g15550D, BnaA09g00580D, BnaC03g68660D,
BnaC09g31440D, BnaC08g03390D, BnaA02g16920D, BnaC08g19820D, BnaA05g32900D, BnaC03g57660D, BnaUnng01930D, BnaC05g00680D, BnaA10g11870D, BnaC03g58870D, BnaA06g20990D, BnaA01g30990D, BnaC06g11150D, BnaA01g23870D, BnaC01g00040D, BnaC05g19390D, BnaC07g16400D, BnaA07g07100D, BnaC07g45150D, BnaA10g11520D, BnaA10g30550D, BnaC01g39850D, BnaC04g40690D, BnaA03g58190D, BnaC07g36360D,
BnaCnng16890D, BnaA08g20440D, BnaC04g00790D, BnaA03g18200D, BnaC06g38410D, BnaA04g28760D, BnaA06g25010D, BnaC06g10270D, BnaC07g45620D, BnaA10g15300D, BnaC07g12390D, BnaC04g22620D, BnaA07g06450D, BnaA10g28770D, BnaC06g06640D, BnaA10g24840D, BnaC07g48790D, BnaA09g18430D, BnaC03g38350D, BnaA08g04110D, BnaC07g18980D, BnaC08g32250D, BnaA06g16520D, BnaA01g18680D, BnaC08g39010D,
BnaC06g30100D, BnaC09g12360D, BnaC03g24600D, BnaA10g07400D, BnaC01g34280D, BnaC08g02690D, BnaC06g23080D, BnaA09g05460D, BnaC03g28970D, BnaC09g05830D, BnaA05g33360D, BnaCnng73930D, BnaAnng31250D, BnaAnng13410D, BnaCnng62850D, BnaA06g21790D, BnaC03g41520D, BnaC01g04600D, BnaA08g02420D, BnaA02g21860D, BnaCnng78500D, BnaA09g14800D, BnaA06g02870D, BnaC06g27950D, BnaCnng46430D,
BnaC03g02230D, BnaA08g13960D, BnaC04g26540D, BnaA07g08800D, BnaC09g38770D, BnaA09g11560D, BnaA01g34730D, BnaA10g23340D, BnaC03g77220D, BnaA03g40760D, BnaA09g45330D, BnaCnng59550D, BnaAnng24710D, BnaC01g38420D, BNAC03G49810D, BnaC07g27790D, BnaCnng11430D, BnaC01g00610D, BnaC04g06900D, BnaC02g08310D, BnaA01g21130D, BnaC07g12400D, BnaA07g35300D, BnaC01g01790D, BnaC05g16610D,
BnaC09g31740D, BnaA05g36010D, BnaA04g26250D, BnaCnng64450D, BnaUnng04530D, BnaA04g23940D, BnaA05g31140D, BnaA07g33420D, BnaC04g52760D, BnaA08g19000D, BnaAnng16380D, BnaC06g08920D, BnaAnng23450D, BnaA05g15290D, BnaA06g26250D, BnaA05g08050D, BnaA10g21890D, BnaC02g48820D, BNAC01G21240D, BnaA07g29570D, BnaC03g65270D, BnaC04g17710D, BnaA07g00380D, BnaC04g50940D, BnaA03g40320D,
BNAC05G34980D, BnaCnng10040D, BnaA04g07390D, BnaC05g09450D, BnaA09g25290D, BnaA04g06390D, BnaA06g29380D, BnaA05g04840D, BnaC07g39740D, BnaC06g07530D, BnaC04g03680D, BnaA10g10280D, BnaA07g26330D, BnaC05g33090D, BnaC02g39470D, BnaC05g10690D, BnaC01g18740D, BnaC07g11450D, BnaA01g12470D, BnaC04g09380D, BnaCnng17460D, BnaA06g09720D, BnaAnng14130D, BnaC09g27490D, BnaC02g41280D,
BnaA09g49250D, BnaA06g02020D, BnaA03g03530D, BnaC04g24960D, BnaA06g08640D, BnaA02g19640D, BnaC07g13890D, BnaCnng46350D, BnaA10g29410D, BnaA01g02440D, BnaC07g12080D, BnaA09g39900D, BnaA09g34790D, BnaCnng73630D, BnaA08g05560D, BnaCnng09560D, BnaC01g36910D, BnaA01g21860D, BnaC09g40170D, BnaC07g03710D, BnaCnng18450D, BnaC03g17800D, BnaAnng27270D, BnaA10g27770D, BnaC02g11950D,
BnaA02g06110D, BnaC09g31710D, BnaA07g19060D, BnaC04g47590D, BnaC08g44150D, BnaA01g03050D, BnaCnng53880D, BnaA06g05930D, BnaUnng05040D, BnaC04g46440D, BnaC02g41820D, BnaA09g02280D, BnaA05g08830D, BnaA09g34480D, BnaCnng24800D, BnaCnng54050D, BnaC09g05280D, BnaC05g45680D, BnaCnng27720D, BnaC06g17310D, BnaA04g05380D, BnaC05g26670D, BnaAnng21480D, BnaC09g32980D, BnaA02g30810D,
BNAC05G16910D, BnaC04g41960D, BnaC01g14350D, BnaA10g12030D, BnaA09g29940D, BnaA10g25020D, BnaC05g19060D, BnaC09g49820D, BnaCnng00120D, BnaC08g20780D, BnaA02g20470D, BnaC09g09330D, BnaA09g06510D, BnaA09g33120D, BnaA05g05400D, BnaA06g24320D, BnaCnng56480D, BnaC08g24050D, BnaC03g08590D, BnaC04g30600D, BnaC04g06780D, BnaC06g10170D, BnaA01g09260D, BnaC04g04220D, BnaA03g55790D,
BnaA01g19980D, BnaA09g51730D, BnaA03g17990D, BnaA01g08010D, BnaA09g49520D, BnaA01g17880D, BnaA09g52610D, BnaC03g08910D, BnaCnng11920D, BnaA03g30570D, BnaC04g17000D, BnaC02g04290D, BnaA01g32600D, BnaA04g00090D, BnaC05g44430D, BnaA02g03260D, BnaC05g39180D, BnaA06g01360D, BnaA09g02270D, BnaCnng65930D, BnaC07g27850D, BnaA01g00510D, BnaCnng48150D, BnaC09g28380D, BnaC09g02920D,
BNAA07G09370D, BnaCnng25900D, BnaC04g00110D, BnaC02g36660D, BnaC06g21570D, BnaA01g30550D, BnaA04g28020D, BnaC03g14800D, BnaC08g37390D, BnaAnng27870D, BnaA06g36120D, BnaC03g19740D, BnaA10g07410D, BnaC02g16130D, BnaA04g26030D, BnaA04g19080D, BnaC07g48450D, BnaC03g31820D, BnaC05g44850D, BnaA09g31700D, BnaA01g37270D, BnaC02g45640D, BnaCnng73030D, BnaCnng46770D, BnaC05g02950D,
BnaC06g40860D, BnaA03g32290D, BnaA05g34600D, BnaC06g43430D, BnaA06g00120D, BnaA07g35230D, BnaC09g04300D, BnaA03g18540D, BnaA02g00810D, BnaC07g37530D, BnaC08g39970D, BnaC03g51740D, BnaA02g23620D, BnaC01g04090D, BnaC08g09910D, BnaA09g05160D, BnaA03g03020D, BnaC06g27800D, BnaA04g18840D, BnaC03g65680D, BnaC02g07580D, BnaA02g10090D, BnaC09g04010D, BnaA05g21790D, BnaC05g02530D,
BnaC04g32980D, BnaC04g22690D, BnaC07g36960D, BnaA02g23030D, BnaA02g28480D, BnaC09g05240D, BnaC02g43740D, BnaAnng33100D, BnaA05g32470D, BnaC09g49680D, BnaC08g42320D, BnaC08g07710D, BnaC05g23820D, BnaC07g46840D, BnaAnng24790D, BnaCnng56450D, BnaC05g43320D, BnaC05g43240D, BnaC03g12300D, BnaC04g33380D, BnaA06g11020D, BnaA02g11940D, BnaA07g29250D, BNACNNG41560D, BnaUnng03040D,
BnaC08g25410D, BnaC04g33990D, BnaA06g21030D, BnaA03g06770D, BnaA06g16180D, BnaA05g06070D, BnaC09g30490D, BnaA03g33830D, BnaA08g10950D, BnaC03g24920D, BnaA07g01650D, BnaA03g29670D, BnaA01g22680D, BnaA06g06560D, BnaA01g13670D, BnaA06g17280D, BnaA06g31590D, BnaA07g36260D, BnaCnng75910D, BnaA03g33800D, BnaC03g16280D, BnaC09g47220D, BnaC02g38170D, BnaC04g36250D, BnaAnng27060D,
BnaC02g22410D, BNAC02G04260D, BnaC02g13910D, BnaC02g09910D, BnaC05g16890D, BnaC07g14910D, BnaC06g10710D, BnaC07g27860D, BnaC05g48560D, BnaCnng40350D, BnaC02g46320D, BnaA10g16880D, BnaA04g09870D, BnaA07g38810D, BnaC03g10200D, BnaC04g21580D, BnaC01g16140D, BnaA06g27940D, BnaA06g18540D, BnaC08g25390D, BnaCnng38240D, BnaC02g27270D, BnaA10g14860D, BnaA09g45610D, BnaA08g14580D,
BnaC02g09050D, BnaC03g53090D, BnaA04g06400D, BnaC03g04120D, BnaA09g05260D, BnaA10g01430D, BnaA10g04230D, BnaC04g38030D, BnaC02g23600D, BnaA07g00850D, BnaC05g42660D, BnaCnng44620D, BnaAnng26260D, BnaA04g25970D, BnaC07g45610D, BnaC07g51350D, BnaC07g39630D, BnaC01g13490D, BnaC04g04270D, BnaC03g73820D, BnaC01g26440D, BnaC04g35760D, BnaA07g31510D, BnaA03g30070D, BNAC09G33700D,
BnaA07g32010D, BnaA10g15980D, BnaC01g44750D, BnaC03g25730D, BnaC06g12240D, BnaCnng75990D, BnaA09g52830D, BnaC03g05020D, BnaA10g16300D, BnaC05g14260D, BnaA07g34230D, BnaC05g15810D, BnaA04g11190D, BnaC07g23740D, BnaA09g49180D, BnaC01g02950D, BnaC03g48560D, BnaC01g36500D, BnaA05g00570D, BnaCnng28640D, BnaC09g19590D, BnaA05g11900D, BnaC09g53680D, BnaA10g24870D, BnaCnng23070D,
BNAC07G18590D, BnaA04g26730D, BnaC07g15460D, BnaC09g49770D, BnaC04g28130D, BnaC03g40780D, BnaCnng22660D, BnaA02g01160D, BnaC08g00620D, BnaC07g36570D, BNAA06G22350D, BNAC05G31730D, BnaC01g04590D, BnaC08g07210D, BNAA05G35110D, BnaA07g05550D, BnaCnng78420D, BnaA10g06360D, BnaC06g41790D, BnaA05g05080D, BnaCnng06230D, BnaC07g02340D, BnaC04g53350D, BNAC06G33620D, BnaAnng11490D,
BnaC01g04350D, BnaC01g36000D, BnaA01g11650D, BnaC03g14670D, BnaA10g23440D, BnaA01g26600D, BnaC07g44210D, BnaC07g28740D, BnaC01g37670D, BnaA10g21420D, BnaC02g05790D, BnaC06g13710D, BnaC03g52750D, BnaA08g17340D, BnaC05g12070D, BnaA01g15960D, BnaCnng65860D, BnaC07g04220D, BnaC04g47530D, BnaA02g14040D, BnaA03g01870D, BnaC03g01190D, BnaC04g51890D, BnaC04g09260D, BnaA03g17750D,
BnaC02g04020D, BnaC01g36440D, BnaCnng27600D, BnaA01g14210D, BnaA05g22660D, BnaC09g26090D, BnaA10g12300D, BnaC07g34100D, BnaA07g20930D, BnaAnng04830D, BnaC06g04040D, BnaC03g45740D, BnaC04g16830D, BnaA05g10290D, BnaA05g14970D, BnaA06g29970D, BnaCnng08790D, BnaA03g11790D, BnaC08g25660D, BnaA06g28120D, BnaAnng04840D, BnaA09g38230D, BnaA03g17850D, BnaA10g03080D, BnaA07g23820D,
BnaA05g25850D, BnaA04g22110D, BnaA05g29360D, BnaC04g35270D, BnaAnng11150D, BnaA10g17680D, BnaC02g05870D, BnaA06g27560D, BnaAnng21660D, BnaA01g31510D, BnaC04g50030D, BnaC09g33690D, BnaC05g08530D, BNAC03G31450D, BnaC07g03150D, BnaC03g70850D, BnaC07g49100D, BnaCnng51130D, BnaC04g50080D, BnaA09g19240D, BnaC06g28910D, BnaA09g03620D, BnaC02g15410D, BnaC09g04740D, BnaAnng07650D,
BnaA07g18350D, BnaC08g06700D, BnaC09g24700D, BnaA03g30420D, BnaC03g14550D, BnaC07g23620D, BnaA02g09870D, BnaC04g00890D, BnaA08g30470D, BnaC02g01350D, BnaCnng78190D, BnaC09g15630D, BnaC09g43330D, BnaC06g01480D, BnaA05g09620D, BnaC04g00810D, BnaC04g28120D, BnaC04g55460D, BnaA03g30360D, BnaC01g33860D, BnaC01g31030D, BnaC07g30600D, BnaA07g01510D, BnaA07g36310D, BnaA09g09150D,
BnaC04g00120D, BnaA10g04740D, BnaC01g07650D, BnaC02g10810D, BnaA02g11290D, BnaC03g56080D, BnaAnng06610D, BnaC05g12390D, BnaA02g18280D, BnaA08g15770D, BnaCnng28500D, BnaA03g07020D, BnaCnng67130D, BnaA06g32510D, BnaC08g31060D, BnaC01g43720D, BnaCnng03200D, BnaC08g09730D, BnaC09g38350D, BnaC07g11800D, BnaA02g15050D, BnaA09g52800D, BnaAnng28140D, BnaC05g51430D, BnaC03g54710D,
BnaA08g18050D, BnaCnng72230D, BnaCnng55170D, BnaC09g49010D, BnaC02g12910D, BnaC08g01660D, BnaAnng08510D, BnaA05g04450D, BnaC05g46550D, BnaC03g17650D, BnaC06g03650D, BnaA07g22690D, BnaA06g08830D, BnaC05g45830D, BnaA07g19070D, BnaA09g27800D, BnaCnng03490D, BnaA08g04840D, BnaAnng25410D, BnaC01g10860D, BnaA01g09250D, BnaA01g37340D, BnaA07g32700D, BnaA06g36000D, BnaA05g32350D,
BnaC07g51240D, BnaC03g02530D, BnaA10g20880D, BnaA06g18940D, BnaC06g13970D, BnaC06g11600D, BnaA01g25910D, BnaA06g03230D, BnaA06g14430D, BnaC06g27690D, BnaA10g09230D, BnaA01g19970D, BnaA09g56130D, BnaA03g47180D, BnaC01g32030D, BnaC09g53550D, BnaCnng66390D, BnaA03g29520D, BnaAnng03690D, BnaCnng35060D, BnaA09g06140D, BnaC01g20060D, BnaCnng08540D, BnaCnng59700D, BnaC07g31880D,
BnaAnng31810D, BnaA07g22280D, BnaC09g21610D, BnaA02g16450D, BnaAnng37860D, BnaA04g19460D, BNAA06G24880D, BnaC03g40470D, BnaAnng24320D, BnaC03g48450D, BnaC08g39990D, BnaC05g30030D, BnaC04g05230D, BnaC03g06370D, BnaCnng59220D, BnaC04g06210D, BnaA06g26370D, BnaAnng06290D, BnaC08g19590D, BnaC03g23520D, BnaC07g44660D, BnaA09g44510D, BnaC07g06700D, BnaA09g35210D, BnaC08g36720D,
BnaC05g49390D, BnaC07g30610D, BnaA06g14170D, BnaC01g40380D, BnaAnng20300D, BnaC06g08850D, BnaA03g09740D, BnaC09g49790D, BnaA04g17630D, BnaC01g24800D, BnaA09g45900D, BNACNNG33190D, BnaA06g36320D, BnaC05g07590D, BnaA10g07140D, BnaA07g17440D, BnaC04g34970D, BnaC08g10850D, BnaA07g10960D, BnaC08g23910D, BnaA10g24880D, BnaC09g47990D, BnaAnng39870D, BnaCnng76840D, BnaA05g13520D,
BnaC02g05360D, BnaCnng15750D, BnaA03g17980D, BnaA03g51880D, BnaA09g08050D, BnaA05g05560D, BnaC03g73840D, BnaC03g03630D, BnaA10g01420D, BnaC08g44720D, BnaA02g34790D, BnaCnng49640D, BnaA08g20050D, BnaC03g57440D, BnaAnng00790D, BnaC07g03370D, BnaC02g16730D, BnaC05g25930D, BnaC06g19990D, BnaC06g16710D, BnaC08g21390D, BnaA04g28750D, BnaCnng03440D, BnaC08g33360D, BnaA01g26790D,
BnaCnng65460D, BnaCnng07850D, BnaC03g08900D, BnaC07g31680D, BnaAnng19060D, BnaA02g16290D, BnaA10g24890D, BnaA03g30680D, BnaC03g57070D, BnaC03g08690D, BnaAnng20240D, BnaA02g18420D, BnaC01g40530D, BnaA03g31340D, BnaAnng08870D, BnaC06g39750D, BNACNNG15930D, BnaC01g11190D, BnaC06g02570D, BnaC07g20420D, BnaCnng59960D, BnaA08g21260D, BnaA05g27770D, BnaA01g29550D, BnaC07g30870D,
BnaA02g18080D, BnaA04g23750D, BnaC08g06380D, BnaC06g18240D, BNAA08G31220D, BnaA07g30690D, BnaA08g24640D, BnaA09g04730D, BnaA03g17290D, BnaA03g39730D, BnaA08g02900D, BnaA02g33000D, BNAC05G15020D, BnaA04g02180D, BNAC02G48230D, BnaC06g05480D, BnaA07g12010D, BnaCnng74670D, BnaC09g11400D, BnaA06g40230D, BnaA09g47110D, BnaA10g24960D, BnaA01g04770D, BnaCnng72580D, BnaC09g49780D,
BnaA02g03070D, BnaA09g44990D, BnaCnng16680D, BnaA03g48160D, BnaCnng55850D, BnaA08g06560D, BnaC03g14820D, BnaC08g37830D, BnaC02g24960D, BNAA08G23180D, BnaA07g05190D, BnaC01g35370D, BnaC02g06360D, BnaC07g03140D, BnaA03g24360D, BnaC04g44920D, BnaCnng21880D, BnaA07g28210D, BnaC02g08480D, BnaA06g05900D, BnaA09g01570D, BnaA10g17630D, BnaA09g08060D, BnaA03g00610D, BnaC05g44440D,
BnaA07g36770D, BnaAnng30220D, BnaC08g37750D, BnaA03g16400D, BnaA08g24720D, BnaA06g18900D, BnaA07g36190D, BnaA07g09190D, BnaA02g35590D, BnaC07g27630D, BnaCnng24810D, BnaC06g18210D, BnaAnng23240D, BnaA02g00360D, BnaA10g27750D, BnaC02g47770D, BnaA06g38260D, BnaC04g47540D, BnaA08g11610D, BnaAnng37270D, BnaC08g19850D, BnaA03g05920D, BnaC01g22520D, BnaA01g15390D, BnaC01g07660D,
BnaA05g28050D, BnaA08g27510D, BnaA03g35530D, BnaA09g56680D, BnaCnng31980D, BnaA04g19110D, BnaAnng36180D, BnaUnng02400D, BnaC06g23360D, BNAC09G46320D, BnaC06g16650D, BnaA08g23100D, BnaA01g12760D, BnaC02g42520D, BnaC06g01650D, BnaCnng32700D, BnaAnng16440D, BnaA09g04850D, BnaC02g06870D, BnaA02g14860D, BnaA07g36140D, BnaA08g09530D, BnaCnng68210D, BnaCnng09270D, BnaC01g39990D,
BnaA09g16290D, BnaC04g37060D, BnaAnng36060D, BnaC07g00900D, BnaC09g26760D, BnaA04g28080D, BnaC03g57390D, BnaA03g22400D, BnaA07g08440D, BnaC09g35320D, BnaC05g49240D, BnaCnng39920D, BnaC02g47050D, BnaC03g57460D, BnaC09g49810D, BnaA01g10770D, BnaC03g48800D, BnaA03g17020D, BnaA09g17000D, BnaA03g44390D, BnaA06g06860D, BnaA07g11190D, BnaA09g42980D, BnaA09g53310D, BnaCnng75930D,
BnaC09g19690D, BnaC08g28080D, BnaUnng03380D, BnaA09g44690D, BnaCnng77060D, BnaC03g28490D, BnaA10g03480D, BnaA04g18170D, BnaCnng03980D, BnaC09g17130D, BnaC08g48950D, BnaA07g29560D, BnaA06g08200D, BnaA10g22090D, BnaA07g22610D, BnaC02g02280D, BnaC07g34710D, BnaA06g13700D, BnaC03g67920D, BnaA09g43530D, BnaC05g24640D, BnaA05g19930D, BnaC07g26710D, BnaC04g48410D, BnaC05g45050D,
BnaCnng14120D, BnaC03g02970D, BnaA03g18910D, BnaC06g07910D, BnaC07g05450D, BnaC02g22420D, BnaC03g48690D, BnaC08g45540D, BnaA03g28670D, BnaA09g29210D, BnaA08g30790D, BnaC05g16810D, BnaC03g69110D, BnaA05g00790D, BnaC01g08440D, BNAC02G16480D, BnaC07g00830D, BnaCnng69830D, BnaA04g12330D, BnaA03g47490D, BnaA07g11930D, BnaC09g24620D, BnaA05g10060D, BnaA06g25180D, BnaC03g56660D,
BnaCnng16340D, BnaA06g08380D, BnaA04g22970D, BnaA02g13070D, BnaA02g03590D, BnaC09g29790D, BnaA06g05580D, BnaC04g00260D, BnaC08g27080D, BnaA01g25030D, BnaA04g16760D, BnaC01g03270D, BnaC08g19480D, BnaA03g21720D, BnaC09g07250D, BnaA03g06720D, BnaC03g01630D, BnaC09g41040D, BnaA04g00360D, BnaCnng28130D, BnaC09g17380D, BnaA03g29260D, BnaA02g01820D, BnaA01g15760D, BnaC09g07870D,
BnaC04g27740D, BnaC03g19600D, BnaC01g26170D, BnaA09g13000D, BnaA04g02520D, BnaC05g45290D, BnaC07g38910D, BnaC04g36730D, BnaC01g24790D, BnaC03g70860D, BnaC01g05160D, BnaC04g02250D, BnaC07g43210D, BnaA02g11740D, BnaC03g19750D, BnaC04g51340D, BnaC02g32100D, BnaC01g38980D, BnaC01g21270D, BnaCnng58320D, BnaC08g25930D, BnaC05g33010D, BnaAnng01350D, BnaC03g32890D, BnaA01g13330D,
BnaC03g70180D, BnaA03g01980D, BnaA03g56500D, BnaA04g11910D, BnaC03g10020D, BnaA05g22120D, BnaA03g35410D, BnaC01g43730D, BnaA10g24370D, BnaC07g34310D, BnaC01g12300D, BnaC06g29780D, BnaC07g28730D, BnaC08g04020D, BnaA05g30830D, BnaA03g50530D, BnaC05g34270D, BnaC04g53910D, BnaC04g35800D, BnaA05g28070D, BnaA05g00220D, BnaA03g52670D, BnaA04g13080D, BnaC01g02710D, BnaA09g24270D,
BnaC06g08900D, BnaCnng53890D, BnaA04g22120D, BnaA09g38460D, BnaA02g06330D, BnaA06g22480D, BnaC09g12900D, BnaC07g32000D, BnaA09g34700D, BnaA05g11400D, BnaC08g26850D, BnaC01g15460D, BnaC07g08340D, BnaC04g39660D, BnaC04g29180D, BnaC03g42230D, BNAA09G54510D, BnaA10g21930D, BnaA03g59530D, BnaA07g18640D, BnaC03g23940D, BnaC04g11240D, BnaAnng30170D, BnaA06g22470D, BnaA06g16170D,
BnaCnng12660D, BnaCnng32620D, BnaCnng07840D, BnaC02g02210D, BnaA03g19940D, BnaAnng19840D, BnaC02g39400D, BnaC07g14350D, BnaA10g28170D, BnaA09g06800D, BnaC08g38620D, BnaA06g36940D, BnaC04g30710D, BnaA03g31800D, BnaA04g23160D, BnaA03g05800D, BnaC05g02310D, BnaC07g00890D, BnaA01g03340D, BnaC03g45350D, BnaA06g02330D, BnaA08g17710D, BnaC03g61900D, BnaC09g33570D, BnaA10g14440D,
BnaC09g34420D, BnaC07g46240D, BnaC06g17770D, BnaA05g36790D, BnaC03g05770D, BnaA03g09590D, BnaC06g06180D, BnaCnng49160D, BnaA02g36430D, BnaC02g26880D, BnaCnng26270D, BnaA10g21060D, BnaAnng06730D, BnaA05g05840D, BnaCnng49170D, BnaCnng64330D, BnaCnng10190D, BnaA01g27640D, BnaC04g01070D, BnaA02g28640D, BnaC01g38410D, BnaC08g43930D, BnaA04g00370D, BnaC01g35380D, BnaAnng19810D,
BnaA09g05750D, BnaA05g21800D, BnaA09g42180D, BnaC03g34520D, BnaA02g03770D, BnaA05g35240D, BnaA05g33960D, BnaC03g09460D, BnaC03g67460D, BnaC03g19770D, BnaA08g29040D, BnaA04g21540D, BnaA09g24380D, BnaC08g38610D, BnaC02g32870D, BnaA09g47450D, BnaCnng25640D, BnaC04g20090D, BnaA10g27050D, BnaC07g02570D, BnaA05g36370D, BnaC05g51440D, BnaA09g24940D, BNAA10G15770D, BnaC06g29790D,
BnaC07g44840D, BnaA03g47500D, BnaA01g02130D, BnaC05g33830D, BnaA10g16310D, BnaA04g22520D, BnaA01g02640D, BnaA03g32440D, BnaA02g08240D, BnaC04g47050D, BnaA02g35820D, BnaA01g20500D, BNAC08G23540D, BnaA03g54770D, BnaA10g15250D, BnaA03g14740D, BnaC05g09060D, BnaA07g14100D, BnaCnng65530D, BnaA05g33700D, BnaC09g37680D, BnaC06g00670D, BnaC03g48700D, BnaA05g16740D, BnaC07g10360D,
BnaC05g39630D, BnaC01g42390D, BnaC08g08840D, BnaA10g19210D, BnaCnng02440D, BnaC09g36760D, BnaC01g32850D, BnaA02g02890D, BnaC05g02470D, BnaA05g04930D, BnaCnng06350D, BnaC05g30450D, BnaC09g48440D, BnaA09g53580D, BnaA03g39760D, BnaC02g09700D, BnaA06g32180D, BnaA07g33100D, BnaC09g19680D, BnaC01g17490D, BnaCnng74800D, BnaC03g56730D, BnaC03g67740D, BnaA05g30880D, BnaC04g40550D,
BnaC05g10710D, BnaAnng16430D, BnaC03g19510D, BnaCnng65110D

Regulon: BnaCnng60770D targets
